A KEGG organism pathway
Organism: Streptomyces albireticuli (Prokaryotes > Bacteria > Actinomycetota > Streptomyces)
Genes are placed on KEGG's reference pathway by orthology. The organism may not use every step.

Reaction sequence 1
1) L-Aspartate => Iminoaspartate. L-Aspartate + Oxygen <=> Iminoaspartate + Hydrogen peroxide (R00481, EC 1.4.3.16). Catalysed by L-aspartate oxidase: nadB (SMD11_3024).
2) Iminoaspartate => Quinolinate. Quinolinate + 2 H2O + Orthophosphate <=> Iminoaspartate + Glycerone phosphate (R04292, EC 2.5.1.72). Catalysed by quinolinate synthase: nadA (SMD11_4898).
3) Quinolinate => Nicotinate D-ribonucleotide. Nicotinate D-ribonucleotide + Diphosphate + CO2 <=> Quinolinate + 5-Phospho-alpha-D-ribose 1-diphosphate (R03348, EC 2.4.2.19). Catalysed by nicotinate-nucleotide pyrophosphorylase (carboxylating): nadB.
4) Nicotinate D-ribonucleotide <=> Deamino-NAD+. ATP + Nicotinate D-ribonucleotide <=> Diphosphate + Deamino-NAD+ (R03005, EC 2.7.7.18). Catalysed by nicotinate-nucleotide adenylyltransferase: nadD (SMD11_4555).
5) Deamino-NAD+ => NAD+. ATP + Deamino-NAD+ + Ammonia <=> AMP + Diphosphate + NAD+ (R00189, EC 6.3.1.5). Catalysed by NAD+ synthase: nadE (SMD11_6655). Alternatively: ATP + Deamino-NAD+ + L-Glutamine + H2O <=> AMP + Diphosphate + NAD+ + L-Glutamate (R00257, EC 6.3.5.1). Catalysed by NAD+ synthase (glutamine-hydrolysing): SMD11_4833.

Further reactions
* Succinate semialdehyde => Succinate. Succinate semialdehyde + NAD+ + H2O <=> Succinate + NADH + H+ (R00713, EC 1.2.1.16). Catalysed by succinate-semialdehyde dehydrogenase / glutarate-semialdehyde dehydrogenase: gabD (SMD11_0588), gabD (SMD11_2725).
* Succinate semialdehyde => Succinate. Succinate semialdehyde + NADP+ + H2O <=> Succinate + NADPH + H+ (R00714, EC 1.2.1.16, 1.2.1.79). Catalysed by succinate-semialdehyde dehydrogenase / glutarate-semialdehyde dehydrogenase: gabD.
* Nicotinate D-ribonucleotide <=> Nicotinate. Nicotinate D-ribonucleotide + Diphosphate + ADP + Orthophosphate <=> Nicotinate + 5-Phospho-alpha-D-ribose 1-diphosphate + ATP + H2O + H+ (R01724, EC 6.3.4.21). Catalysed by nicotinate phosphoribosyltransferase: pncB (SMD11_1034), pncB (SMD11_4294).
* Nicotinate D-ribonucleotide => Nicotinate D-ribonucleoside. Nicotinate D-ribonucleotide + H2O <=> Nicotinate D-ribonucleoside + Orthophosphate (R03346, EC 3.1.3.5). Catalysed by 5'-nucleotidase: SMD11_2909; 5'-nucleotidase: nagD (SMD11_4353).
* Nicotinate D-ribonucleoside <=> Nicotinate. Nicotinate D-ribonucleoside + Orthophosphate <=> Nicotinate + alpha-D-Ribose 1-phosphate + H+ (R02295, EC 2.4.2.1). Catalysed by purine-nucleoside phosphorylase: punA (SMD11_2582).
* Deamino-NAD+ => Nicotinate D-ribonucleotide. Deamino-NAD+ + H2O <=> AMP + Nicotinate D-ribonucleotide (R03004, EC 3.6.1.22). Catalysed by NAD+ diphosphatase: SMD11_2363.
* Nicotinamide => Nicotinate. Nicotinamide + H2O <=> Nicotinate + Ammonia (R01268, EC 3.5.1.19). Catalysed by nicotinamidase/pyrazinamidase: pncA (SMD11_4292).
* NAD+ => Nicotinamide D-ribonucleotide. NAD+ + H2O <=> AMP + Nicotinamide D-ribonucleotide (R00103, EC 3.6.1.22). Catalysed by NAD+ diphosphatase: SMD11_2363.
* Nicotinamide D-ribonucleotide <=> NAD+. ATP + Nicotinamide D-ribonucleotide <=> Diphosphate + NAD+ (R00137, EC 2.7.7.18). Catalysed by nicotinate-nucleotide adenylyltransferase: nadD.
* NAD+ => NADP+. ATP + NAD+ <=> ADP + NADP+ (R00104, EC 2.7.1.23). Catalysed by NAD+ kinase: ppnK (SMD11_5224).
* NAD+ => Nicotinamide. NAD+ + Histone N6-acetyl-L-lysine + H2O <=> Nicotinamide + Histone-L-lysine + O-Acetyl-ADP-ribose + H+ (R10633, EC 2.3.1.286). Catalysed by NAD-dependent protein deacetylase/lipoamidase: npdA (SMD11_1349).
* NAD+ => Nicotinamide. NAD+ + Protein N6-acetyl-L-lysine + H2O <=> Nicotinamide + Protein lysine + O-Acetyl-ADP-ribose + H+ (R10634, EC 2.3.1.286). Catalysed by NAD-dependent protein deacetylase/lipoamidase: npdA.
* Nicotinamide D-ribonucleotide => Nicotinate D-ribonucleotide. Nicotinamide D-ribonucleotide + H2O <=> Nicotinate D-ribonucleotide + Ammonia (R02322, EC 3.5.1.42). Catalysed by nicotinamide-nucleotide amidase: SMD11_1845.
* Nicotinamide D-ribonucleotide => Nicotinamide-beta-riboside. Nicotinamide D-ribonucleotide + H2O <=> Nicotinamide-beta-riboside + Orthophosphate (R02323, EC 3.1.3.5). Catalysed by 5'-nucleotidase: SMD11_2909; 5'-nucleotidase: nagD.
* Nicotinamide-beta-riboside <=> Nicotinamide. Nicotinamide-beta-riboside + Orthophosphate <=> Nicotinamide + alpha-D-Ribose 1-phosphate (R02294, EC 2.4.2.1). Catalysed by purine-nucleoside phosphorylase: punA.

This pathway is Nicotinate and nicotinamide metabolism - Streptomyces albireticuli.
KEGG pathway salj00760
Class: Metabolism > Metabolism of cofactors and vitamins

Modules complete in this genome
* NAD biosynthesis, aspartate => quinolinate => NAD (M00115)
